D-Amino acid metabolism - Actinomyces weissii
KEGG pathway awe00470
Organism: Actinomyces weissii (Prokaryotes > Bacteria > Actinomycetota > Actinomyces)
Projected from a reference pathway through KEGG orthologs, so not all of it need apply to this organism.
Class: Metabolism > Metabolism of other amino acids

Reactions
  L-Alanine <=> D-Alanine (R00401, EC 5.1.1.1). Catalysed by alanine racemase: alr (JG540_02600).
  D-Alanine => D-Alanyl-D-alanine. ATP + 2 D-Alanine <=> ADP + Orthophosphate + D-Alanyl-D-alanine (R01150, EC 6.3.2.4). Catalysed by D-alanine-D-alanine ligase: JG540_06660, JG540_10160.
  L-Aspartate <=> D-Aspartate (R00491, EC 5.1.1.13). Catalysed by aspartate racemase: JG540_04825.
  D-Glutamate => UDP-N-acetylmuramoyl-L-alanyl-D-glutamate. ATP + UDP-N-acetylmuramoyl-L-alanine + D-Glutamate <=> ADP + Orthophosphate + UDP-N-acetylmuramoyl-L-alanyl-D-glutamate (R02783, EC 6.3.2.9). Catalysed by UDP-N-acetylmuramoylalanine--D-glutamate ligase: murD (JG540_04100).
  L-Glutamate <=> D-Glutamate (R00260, EC 5.1.1.3). Catalysed by glutamate racemase: JG540_03720.
  LL-2,6-Diaminoheptanedioate <=> meso-2,6-Diaminoheptanedioate (R02735, EC 5.1.1.7). Catalysed by diaminopimelate epimerase: JG540_03970.
  meso-2,6-Diaminoheptanedioate => L-Lysine. meso-2,6-Diaminoheptanedioate <=> L-Lysine + CO2 (R00451, EC 4.1.1.20). Catalysed by diaminopimelate decarboxylase: lysA (JG540_07750).
